Pathway: Valine, leucine and isoleucine degradation - Corynebacterium mustelae
KEGG pathway cmv00280
Organism: Corynebacterium mustelae (Prokaryotes > Bacteria > Actinomycetota > Corynebacterium)
Genes are placed on KEGG's reference pathway by orthology. The organism may not use every step.
Class: Metabolism > Amino acid metabolism

## Propanoyl-CoA metabolism, propanoyl-CoA => succinyl-CoA (module M00741, complete in this genome)
(1) Propanoyl-CoA => (S)-Methylmalonyl-CoA. ATP + Propanoyl-CoA + HCO3- <=> ADP + Orthophosphate + (S)-Methylmalonyl-CoA (R01859, EC 6.4.1.3). Catalysed by acetyl-CoA/propionyl-CoA/long-chain acyl-CoA carboxylase, biotin carboxylase, biotin carboxyl carrier protein: bccA (CMUST_03545); propionyl-CoA/long-chain acyl-CoA carboxylase carboxyl transferase subunit: CMUST_03635, CMUST_03640; acyl-CoA carboxylase epsilon subunit: CMUST_03630.
(2) (S)-Methylmalonyl-CoA <=> (R)-Methylmalonyl-CoA. (R)-Methylmalonyl-CoA <=> (S)-Methylmalonyl-CoA (R02765, EC 5.1.99.1). Catalysed by methylmalonyl-CoA/ethylmalonyl-CoA epimerase: CMUST_06440.
(3) (R)-Methylmalonyl-CoA <=> Succinyl-CoA (R00833, EC 5.4.99.2). Catalysed by methylmalonyl-CoA mutase: mutB (CMUST_08220), mutA (CMUST_08225).

## Further reactions
L-Leucine <=> 4-Methyl-2-oxopentanoate. L-Leucine + 2-Oxoglutarate <=> 4-Methyl-2-oxopentanoate + L-Glutamate (R01090, EC 2.6.1.42). Catalysed by branched-chain amino acid aminotransferase: ilvE (CMUST_11060).
Enzyme N6-(dihydrolipoyl)lysine => Enzyme N6-(lipoyl)lysine. Enzyme N6-(dihydrolipoyl)lysine + NAD+ <=> Enzyme N6-(lipoyl)lysine + NADH + H+ (R07618, EC 1.8.1.4). Catalysed by dihydrolipoyl dehydrogenase: lpd (CMUST_01415).
2-Methylbut-2-enoyl-CoA => (2S,3S)-3-Hydroxy-2-methylbutanoyl-CoA. (2S,3S)-3-Hydroxy-2-methylbutanoyl-CoA <=> 2-Methylbut-2-enoyl-CoA + H2O (R04204, EC 4.2.1.17). Catalysed by enoyl-CoA hydratase: fadB1 (CMUST_05250).
Acetyl-CoA <=> Acetoacetyl-CoA. 2 Acetyl-CoA <=> CoA + Acetoacetyl-CoA (R00238, EC 2.3.1.9). Catalysed by acetyl-CoA C-acetyltransferase: CMUST_05230, phbA (CMUST_11995).
2-Methylprop-2-enoyl-CoA => (S)-3-Hydroxyisobutyryl-CoA. 2-Methylprop-2-enoyl-CoA + H2O <=> (S)-3-Hydroxyisobutyryl-CoA (R04224, EC 4.2.1.17). Catalysed by enoyl-CoA hydratase: fadB1.
(S)-3-Hydroxyisobutyrate <=> (S)-Methylmalonate semialdehyde. (S)-3-Hydroxyisobutyrate + NAD+ <=> (S)-Methylmalonate semialdehyde + NADH + H+ (R05066, EC 1.1.1.31). Catalysed by 3-hydroxyisobutyrate dehydrogenase: mmsB (CMUST_05245).
3-Methylcrotonyl-CoA <=> 3-Hydroxyisovaleryl-CoA. 3-Hydroxyisovaleryl-CoA <=> 3-Methylcrotonyl-CoA + H2O (R04137, EC 4.2.1.17). Catalysed by enoyl-CoA hydratase: fadB1.
Acetoacetate <=> Acetoacetyl-CoA. Succinyl-CoA + Acetoacetate <=> Succinate + Acetoacetyl-CoA (R00410, EC 2.8.3.5). Catalysed by 3-oxoacid CoA-transferase: Oxct1 (CMUST_12010).
L-Valine <=> 3-Methyl-2-oxobutanoic acid. L-Valine + 2-Oxoglutarate <=> 3-Methyl-2-oxobutanoic acid + L-Glutamate (R01214, EC 2.6.1.42). Catalysed by branched-chain amino acid aminotransferase: ilvE.
2-Methyl-3-oxopropanoate => Propanoyl-CoA. 2-Methyl-3-oxopropanoate + CoA + NAD+ <=> Propanoyl-CoA + CO2 + NADH + H+ (R00922, EC 1.2.1.27). Catalysed by malonate-semialdehyde dehydrogenase (acetylating) / methylmalonate-semialdehyde dehydrogenase: iolA2 (CMUST_01925), ALDH6B2 (CMUST_05235).
L-Isoleucine <=> (S)-3-Methyl-2-oxopentanoic acid. L-Isoleucine + 2-Oxoglutarate <=> (S)-3-Methyl-2-oxopentanoic acid + L-Glutamate (R02199, EC 2.6.1.42). Catalysed by branched-chain amino acid aminotransferase: ilvE.
L-3-Aminoisobutanoate <=> (S)-Methylmalonate semialdehyde. L-3-Aminoisobutanoate + 2-Oxoglutarate <=> (S)-Methylmalonate semialdehyde + L-Glutamate (R04188, EC 2.6.1.22). Catalysed by 4-aminobutyrate aminotransferase / (S)-3-amino-2-methylpropionate transaminase / 5-aminovalerate transaminase: gabT (CMUST_11915).

## Modules complete in this genome
Propanoyl-CoA metabolism, propanoyl-CoA => succinyl-CoA (M00741)
